2-deoxy-D-ribose 1-phosphate degradation in Testicularia cyperi

Class: Carbohydrate degradation. Proteins placed by automatic annotation (unreviewed entries).

Sub-pathway: D-glyceraldehyde 3-phosphate and acetaldehyde from 2-deoxy-alpha-D-ribose 1-phosphate
Step 2 of 2: deoxyribose-phosphate aldolase (EC 4.1.2.4). Genes: BCV70DRAFT_13224 (A0A317XY35)
  2-deoxy-D-ribose 5-phosphate = D-glyceraldehyde 3-phosphate + acetaldehyde [RHEA:12821]
